EMBL GEMs Bradyrhizobium erythrophlei GAS478: Inorganic Ion Transport and Metabolism
Organism: Bradyrhizobium erythrophlei GAS478
43 reactions and 42 genes.
The model file names no subsystems; reactions are grouped by the subsystem or pathway that their identifiers have in BiGG, VMH, KEGG or MetaCyc, so a group may be only a fragment of its pathway.

reaction | equation | compartment | EC | gene rule | PMID
Arsenate reductase | Arsenate + 2 Reduced glutathione -> Arsenite + Oxidized glutathione + H2O | cytosol | 1.20.4.1 | WP_074277420.1 | -
Calcium (Ca+2) transport out via proton antiport (periplasm) | Calcium [cytosol] + H+ [periplasm] -> H+ [cytosol] + Calcium [periplasm] | several | - | WP_074270942.1 | -
Chloride transport out via proton antiport (2:1) (periplasm) | H+ [cytosol] + 2 Chloride [periplasm] -> 2 Chloride [cytosol] + H+ [periplasm] | several | - | WP_074280501.1 | -
Cuprous Oxidase (Cu+1) | 4 Cu+ + 4 H+ + O2 -> 4 Cu2+ + 2 H2O | periplasm | 1.16.3 | WP_074274719.1 or WP_074281181.1 | -
Copper (Cu+2) ABC transporter (periplasm) | ATP [cytosol] + Cu2+ [cytosol] + H2O [cytosol] -> ADP [cytosol] + H+ [cytosol] + Phosphate [cytosol] + Cu2+ [periplasm] | several | 3.6.3.4 | WP_074277920.1 | -
FMNH2-dependent monooxygenase | Reduced FMN + Isethionic acid + O2 -> FMN + Glycolaldehyde + H+ + H2O + Sulfite | cytosol | 1.14.14.5 | WP_074272498.1 | -
FMNH2-dependent monooxygenase (methanesulfonate) | Reduced FMN + Methanesulfonate + O2 -> Formaldehyde + FMN + H+ + H2O + Sulfite | cytosol | 1.14.14.5 | WP_074272498.1 | -
FMNH2-dependent monooxygenase (ethanesulfonate) | Ethanesulfonate + Reduced FMN + O2 -> Acetaldehyde + FMN + H+ + H2O + Sulfite | cytosol | - | WP_074272498.1 | -
FMNH2-dependent monooxygenase (butanesulfonate) | Butanesulfonate + Reduced FMN + O2 -> Butanal + FMN + H+ + H2O + Sulfite | cytosol | 1.14.14.5 | WP_074272498.1 | -
FMNH2-dependent monooxygenase (sulfoacetate) | Reduced FMN + O2 + Sulfoacetate -> FMN + Glyoxylate + H+ + H2O + Sulfite | cytosol | - | WP_074272498.1 | -
Fe-enterobactin transport via ABC system (periplasm) | ATP [cytosol] + H2O [cytosol] + Fe-enterobactin [periplasm] -> ADP [cytosol] + Fe-enterobactin [cytosol] + H+ [cytosol] + Phosphate [cytosol] | several | 3.6.3.34 | - | -
Fe-enterobactin reduction (Fe(III)-unloading) | 2 Fe-enterobactin + Reduced riboflavin -> 2 Enterochelin + 2 Fe2+ + 2 H+ + Riboflavin | cytosol | - | - | -
Glycosyl transferase | Enterochelin + UDPglucose -> H+ + UDP + Enterobactin monoglycosylated | cytosol | - | - | -
Glycosyl transferase | UDPglucose + Enterobactin monoglycosylated -> H+ + UDP + Salmochelin-S4 | cytosol | - | - | -
Iron (Fe+2) transport out via proton antiport (periplasm) | Fe2+ [cytosol] + H+ [periplasm] -> H+ [cytosol] + Fe2+ [periplasm] | several | - | WP_074280920.1 | -
Iron (II) transport via ABC system (periplasm) | ATP [cytosol] + H2O [cytosol] + Fe2+ [periplasm] -> ADP [cytosol] + Fe2+ [cytosol] + H+ [cytosol] + Phosphate [cytosol] | several | - | WP_074279244.1 | -
Ferroxidase | 4 Fe2+ + 4 H+ + O2 -> 4 Fe3+ + 2 H2O | periplasm | 1.16.3.1 | WP_074274719.1 or WP_074281181.1 | -
Enterochelin transport (secretion periplasm) | Enterochelin [periplasm] + H+ [periplasm] -> H+ [cytosol] + Enterochelin [extracellular space] | several | - | WP_074271490.1 or WP_074276939.1 | -
Magnesium (+2) transport in via diffusion | Magnesium [periplasm] -> Magnesium [cytosol] | several | - | WP_074279827.1 | -
Magnesium (Mg+2) ABC transporter (ubtake, periplasm) | ATP [cytosol] + H2O [cytosol] + Magnesium [periplasm] -> ADP [cytosol] + H+ [cytosol] + Magnesium [cytosol] + Phosphate [cytosol] | several | 3.6.3.2 | WP_083641417.1 or WP_083642195.1 | -
Manganese (Mn+2) transport out via proton antiport (periplasm) | Mn2+ [cytosol] + H+ [periplasm] -> H+ [cytosol] + Mn2+ [periplasm] | several | - | WP_074272745.1 or WP_074276235.1 or WP_074280920.1 | -
Molybdate transport via ABC system (periplasm) | ATP [cytosol] + H2O [cytosol] + Molybdate [periplasm] -> ADP [cytosol] + H+ [cytosol] + Molybdate [cytosol] + Phosphate [cytosol] | several | 3.6.3.29 | (WP_074272799.1 and WP_074272800.1 and WP_074278025.1) or (WP_074272799.1 and WP_074272800.1 and WP_083641468.1) or (WP_074272800.1 and WP_074276968.1 and WP_083641468.1) or (WP_074273103.1 and WP_074273104.1 and WP_074273105.1 and WP_083641091.1) | -
Sodium transport out via proton antiport (cytoplasm to periplasm) | Sodium [cytosol] + H+ [periplasm] -> H+ [cytosol] + Sodium [periplasm] | several | - | WP_074272791.1 or WP_074274009.1 or WP_074279805.1 or WP_083642146.1 | -
Ammonia reversible transport (periplasm) | Ammonium [periplasm] <-> Ammonium [cytosol] | several | - | WP_074272061.1 or WP_074279928.1 (can also be spontaneous) | -
O2 transport via diffusion (periplasm) | O2 [periplasm] <-> O2 [cytosol] | several | - | none (spontaneous) | -
Phosphate reversible transport via symport (periplasm) | H+ [periplasm] + Phosphate [periplasm] <-> H+ [cytosol] + Phosphate [cytosol] | several | - | WP_074277413.1 or WP_074280824.1 | -
Phosphate transport via ABC system (uptake, periplasm) | ATP [cytosol] + H2O [cytosol] + Phosphate [periplasm] -> ADP [cytosol] + H+ [cytosol] + 2 Phosphate [cytosol] | several | 3.6.3.27 | WP_074271487.1 and WP_074271488.1 and WP_074271489.1 and WP_074271490.1 | -
Salmochelin S4 transport secretion periplasm | H+ [periplasm] + Salmochelin-S4 [periplasm] -> H+ [cytosol] + Salmochelin-S4 [extracellular space] | several | - | - | -
Sulfate transport via ABC system (periplasm) | ATP [cytosol] + H2O [cytosol] + Sulfate [periplasm] -> ADP [cytosol] + H+ [cytosol] + Phosphate [cytosol] + Sulfate [cytosol] | several | 3.6.3.25 | (WP_074272799.1 and WP_074272800.1 and WP_074278025.1) or (WP_074272799.1 and WP_074272800.1 and WP_083641468.1) or (WP_074272800.1 and WP_074276968.1 and WP_083641468.1) or (WP_074273103.1 and WP_074273104.1 and WP_074273105.1 and WP_083641091.1) | -
Thiosulfate transport via ABC system (periplasm) | ATP [cytosol] + H2O [cytosol] + Thiosulfate [periplasm] -> ADP [cytosol] + H+ [cytosol] + Phosphate [cytosol] + Thiosulfate [cytosol] | several | 3.6.3.25 | WP_074273103.1 and WP_074273104.1 and WP_074273105.1 and WP_083641091.1 | -
Cadmium (Cd+2) transport out via proton antiport (periplasm) | Cadmium [cytosol] + H+ [periplasm] -> H+ [cytosol] + Cadmium [periplasm] | several | - | WP_074272745.1 or WP_074276235.1 or WP_074280920.1 | -
Cadmium (+2) transport in via permease (no H+) | Cadmium [periplasm] -> Cadmium [cytosol] | several | - | - | -
Cobalt (Co+2) ABC transporter (periplasm) | ATP [cytosol] + Co2+ [cytosol] + H2O [cytosol] -> ADP [cytosol] + H+ [cytosol] + Phosphate [cytosol] + Co2+ [periplasm] | several | - | WP_074273990.1 | -
Cobalt transport in via permease (no H+) | Co2+ [periplasm] -> Co2+ [cytosol] | several | - | WP_074279827.1 | -
Cobalt (Co+2) transport out via proton antiport (periplasm) | Co2+ [cytosol] + H+ [periplasm] -> H+ [cytosol] + Co2+ [periplasm] | several | - | WP_074272745.1 or WP_074276235.1 or WP_074280920.1 | -
Potassium ABC transporter (periplasm) | ATP [cytosol] + H2O [cytosol] + Potassium [periplasm] -> ADP [cytosol] + H+ [cytosol] + Potassium [cytosol] + Phosphate [cytosol] | several | 3.6.3.12 | WP_074273710.1 and WP_074273711.1 and WP_074273712.1 | -
Potassium transport out via proton antiport (periplasm) | Potassium [cytosol] + H+ [periplasm] -> H+ [cytosol] + Potassium [periplasm] | several | - | WP_074274009.1 or WP_074279805.1 | -
Potassium transport in via proton symport (periplasm) | H+ [periplasm] + Potassium [periplasm] -> H+ [cytosol] + Potassium [cytosol] | several | - | WP_074281136.1 or WP_083641418.1 | -
Nickle (Ni+2) transport out via proton antiport (periplasm) | Nickel [cytosol] + H+ [periplasm] -> H+ [cytosol] + Nickel [periplasm] | several | - | WP_074272745.1 or WP_074276235.1 or WP_074280920.1 | -
Nickel (+2) transport in via permease (no H+) | Nickel [periplasm] -> Nickel [cytosol] | several | - | WP_074279827.1 | -
Zinc (Zn+2) ABC transporter, efflux (periplasm) | ATP [cytosol] + H2O [cytosol] + Zinc [cytosol] -> ADP [cytosol] + H+ [cytosol] + Phosphate [cytosol] + Zinc [periplasm] | several | 3.6.3.5 | WP_074273990.1 | -
Zinc transport in via permease (no H+) | Zinc [periplasm] -> Zinc [cytosol] | several | - | - | -
Zinc (Zn+2) transport out via proton antiport (periplasm) | Zinc [cytosol] + H+ [periplasm] -> H+ [cytosol] + Zinc [periplasm] | several | - | WP_074272745.1 or WP_074276235.1 or WP_074280920.1 | -

Genes: WP_074277420.1, WP_074270942.1, WP_074272745.1, WP_074276235.1, WP_074280920.1, WP_074280501.1, WP_074273990.1, WP_074279827.1, WP_074274719.1, WP_074281181.1, WP_074277920.1, WP_074272498.1, WP_074279244.1, WP_074271490.1, WP_074276939.1, WP_074273710.1, WP_074273711.1, WP_074273712.1, WP_074281136.1, WP_083641418.1, WP_074274009.1, WP_074279805.1, WP_083641417.1, WP_083642195.1, WP_074272799.1, WP_074272800.1, WP_074278025.1, WP_083641468.1, WP_074276968.1, WP_074273103.1, WP_074273104.1, WP_074273105.1, WP_083641091.1, WP_074272791.1, WP_083642146.1, WP_074272061.1, WP_074279928.1, WP_074277413.1, WP_074280824.1, WP_074271487.1, WP_074271488.1, WP_074271489.1